A KEGG organism pathway
Organism: Rhipicephalus sanguineus (brown dog tick) (Eukaryotes > Animals > other Arthropods > Chelicerates)
Projected from a reference pathway through KEGG orthologs, so not all of it need apply to this organism.

[Reaction sequence 1]
(1) GDP-mannose => GDP-4-dehydro-6-deoxy-D-mannose. GDP-mannose <=> GDP-4-dehydro-6-deoxy-D-mannose + H2O (R00888, EC 4.2.1.47). Catalysed by GDPmannose 4,6-dehydratase: Gmd (119378830).
(2) GDP-4-dehydro-6-deoxy-D-mannose => GDP-L-fucose. GDP-L-fucose + NADP+ <=> GDP-4-dehydro-6-deoxy-D-mannose + NADPH + H+ (R05692, EC 1.1.1.271). Catalysed by GDP-L-fucose synthase: Gmer (119401473).

[Further reactions]
* UDP-glucose => UDP-glucuronate. UDP-glucose + H2O + 2 NAD+ <=> UDP-glucuronate + 2 NADH + 2 H+ (R00286, EC 1.1.1.22). Catalysed by UDPglucose 6-dehydrogenase: sgl (119382956).
* N-Acetylneuraminate <=> CMP-N-acetylneuraminate. CTP + N-Acetylneuraminate <=> Diphosphate + CMP-N-acetylneuraminate (R01117, EC 2.7.7.43). Catalysed by N-acylneuraminate/3-deoxy-D-glycero-D-galacto-nononate cytidylyltransferase: Csas (119400028).
* 3-Deoxy-D-glycero-D-galacto-non-2-ulopyranosonate => CMP-3-deoxy-D-glycero-D-galacto-non-2-ulopyranosonate. CTP + 3-Deoxy-D-glycero-D-galacto-non-2-ulopyranosonate <=> Diphosphate + CMP-3-deoxy-D-glycero-D-galacto-non-2-ulopyranosonate (R11441, EC 2.7.7.92). Catalysed by N-acylneuraminate/3-deoxy-D-glycero-D-galacto-nononate cytidylyltransferase: Csas.
* D-Mannose 1-phosphate <=> GDP-mannose. GTP + D-Mannose 1-phosphate <=> Diphosphate + GDP-mannose (R00885, EC 2.7.7.13). Catalysed by mannose-1-phosphate guanylyltransferase: Gmppb (119372102), Gmppa (119374317).
* N-Glycoloyl-neuraminate <=> CMP-N-glycoloylneuraminate. CTP + N-Glycoloyl-neuraminate <=> Diphosphate + CMP-N-glycoloylneuraminate (R04215, EC 2.7.7.43). Catalysed by N-acylneuraminate/3-deoxy-D-glycero-D-galacto-nononate cytidylyltransferase: Csas.
* Ferricytochrome b5 => Ferrocytochrome b5. NADH + 2 Ferricytochrome b5 <=> NAD+ + 2 Ferrocytochrome b5 + H+ (R00100, EC 1.6.2.2). Catalysed by cytochrome-b5 reductase: 119381412, 119396007, 119397962, 119401994, 119404269, 119404632, 119405708.
* N-Acetylneuraminate => N-Acetyl-D-mannosamine. N-Acetylneuraminate <=> N-Acetyl-D-mannosamine + Pyruvate (R01811, EC 4.1.3.3). Catalysed by N-acetylneuraminate lyase: 119386767.
* D-Glucose 1-phosphate <=> UDP-glucose. UTP + D-Glucose 1-phosphate <=> Diphosphate + UDP-glucose (R00289, EC 2.7.7.9). Catalysed by UTP--glucose-1-phosphate uridylyltransferase: UGP (119374501).
* N-Acetyl-alpha-D-glucosamine 1-phosphate => UDP-N-acetyl-alpha-D-glucosamine. UTP + N-Acetyl-alpha-D-glucosamine 1-phosphate <=> Diphosphate + UDP-N-acetyl-alpha-D-glucosamine (R00416, EC 2.7.7.23). Catalysed by UDP-N-acetylglucosamine/UDP-N-acetylgalactosamine diphosphorylase: mmy (119405141).

Name of this pathway: O-Antigen nucleotide sugar biosynthesis - Rhipicephalus sanguineus (brown dog tick)
KEGG pathway rsan00541
Class: Metabolism > Glycan biosynthesis and metabolism

[Modules complete in this genome]
* GDP-L-Fuc biosynthesis, GDP-Man => GDP-L-Fuc (M01016)
